Organism: Boletus reticuloceps. Proteins placed by automatic annotation (unreviewed entries).

Sub-pathway: sulfite from sulfate
Step 1 of 3: sulfate adenylyltransferase (EC 2.7.7.4). Genes: MET3 (JVT61DRAFT_13826, A0A8I3AC78)
  sulfate + ATP + H(+) = adenosine 5'-phosphosulfate + diphosphate [RHEA:18133]
Step 2 of 3: adenylyl-sulfate kinase (EC 2.7.1.25). Genes: JVT61DRAFT_7787 (A0A8I2YII5)
  adenosine 5'-phosphosulfate + ATP = 3'-phosphoadenylyl sulfate + ADP + H(+) [RHEA:24152]

Pathway: hydrogen sulfide biosynthesis (sulfur metabolism) in Boletus reticuloceps.
